Peptidyl-diphthamide biosynthesis in Malassezia restricta CBS 7877

Class: Protein modification. Proteins placed by automatic annotation (unreviewed entries).

Member: 2-(3-amino-3-carboxypropyl)histidine synthase (EC 2.5.1.108). Genes: DPH1 (DNF11_0726, A0A3G2S1N5)
  L-histidyl-[translation elongation factor 2] + S-adenosyl-L-methionine = 2-[(3S)-amino-3-carboxypropyl]-L-histidyl-[translation elongation factor 2] + S-methyl-5'-thioadenosine + H(+) [RHEA:36783]
Member: diphthine methyl ester synthase (EC 2.1.1.314). Genes: DPH5 (DNF11_2625, A0A3G2S672)
  2-[(3S)-amino-3-carboxypropyl]-L-histidyl-[translation elongation factor 2] + 4 S-adenosyl-L-methionine = diphthine methyl ester-[translation elongation factor 2] + 4 S-adenosyl-L-homocysteine + 3 H(+) [RHEA:42652]
Member. Genes: DPH3 (DNF11_3585, A0A3G2S8Y4)
  2 [3Fe-4S](0)-[protein] + 2 Fe(2+)-[Dph3] + NADH = 2 [4Fe-4S](1+)-[protein] + 2 [Dph3] + NAD(+) + H(+) [RHEA:71239]
  [3Fe-4S](1+)-[protein] + Fe(2+)-[Dph3] = [3Fe-4S](0)-[protein] + Fe(3+)-[Dph3] [RHEA:71235]
Other members. Genes: dph2 (DNF11_0105, A0A3G2RZE9), cbpA (DNF11_1720, A0A3G2S401)
